Organism: Brassica napus
Source: MapMan bin assignment (PLAZA 5.0)

Genes assigned to this bin (4):
A06p33070 A07p05480 C03p59390 C07p08810

MapMan bin: RNA processing > organelle machinery > post-transcriptional gene expression regulation > plastidial mRNA processing factor (PPR10)
Identifier: 16.11.5.3
Parent bin: RNA processing > organelle machinery > post-transcriptional gene expression regulation
